# Lipid metabolism > glycerolipid biosynthesis > phosphatidate > endoplasmic reticulum phosphatidate biosynthesis > glycerol-3-phosphate acyltransferase (GPAT9)

Organism: Prasinoderma coloniale
Source: MapMan bin assignment (PLAZA 5.0)

Genes assigned to this bin (1):
- PRCOL_00006733

Identifier: 5.2.1.2.3
Parent bin: Lipid metabolism > glycerolipid biosynthesis > phosphatidate > endoplasmic reticulum phosphatidate biosynthesis
